Cobalamine/B12 biosynthesis in Echinicola vietnamensis DSM 17526

Genome GCF_000325705.1 (Bacteroidota); 5 of 24 orthologous groups present.

- CysG, Uroporphyrinogen-III C-methyltransferase (COG0007; EC 2.1.1.107): ECHVI_RS04745 (WP_015264815.1, 254 aa), ECHVI_RS09315 (WP_015265718.1, 255 aa)
  uroporphyrinogen III + 2 S-adenosyl-L-methionine = precorrin-2 + 2 S-adenosyl-L-homocysteine + H(+)
- PduO, Cob(II)alamin adenosyltransferase (COG2096; EC 2.5.1.17): ECHVI_RS10760 (WP_015266011.1, 182 aa)
  (1) 2 cob(II)alamin + reduced [electron-transfer flavoprotein] + 2 ATP = 2 adenosylcob(III)alamin + 2 triphosphate + oxidized [electron-transfer flavoprotein] + 3 H(+). (2) 2 cob(II)yrinate a,c diamide + reduced [electron-transfer flavoprotein] + 2 ATP = 2 adenosylcob(III)yrinate a,c-diamide + 2 triphosphate + oxidized [electron-transfer flavoprotein] + 3 H(+)
- CobU, Adenosyl cobinamide kinase/adenosyl cobinamide phosphate guanylyltransferase (COG2087; EC 2.7.7.62;EC 2.7.1.156): ECHVI_RS18270 (WP_015267511.1, 169 aa)
  adenosylcob(III)inamide phosphate + GTP + H(+) = adenosylcob(III)inamide-GDP + diphosphate; (1) adenosylcob(III)inamide + GTP = adenosylcob(III)inamide phosphate + GDP + H(+). (2) adenosylcob(III)inamide + ATP = adenosylcob(III)inamide phosphate + ADP + H(+)
- CobS, Cobalamin synthase CobS (adenosylcobinamide-GDP ribazoletransferase) (COG0368; EC 2.7.8.26): ECHVI_RS18285 (WP_015267514.1, 268 aa)
  (1) alpha-ribazole + adenosylcob(III)inamide-GDP = adenosylcob(III)alamin + GMP + H(+). (2) alpha-ribazole 5'-phosphate + adenosylcob(III)inamide-GDP = adenosylcob(III)alamin 5'-phosphate + GMP + H(+)
- CobT, NaMN:DMB phosphoribosyltransferase (COG2038; EC 2.4.2.21): ECHVI_RS18280 (WP_015267513.1, 349 aa)
  5,6-dimethylbenzimidazole + nicotinate beta-D-ribonucleotide = alpha-ribazole 5'-phosphate + nicotinate + H(+)
Not found in this genome: CobF (COG2243), CobJ (COG1010), CobM (COG2875), CobK (COG2099), CobL (COG2241), CobL (COG2242), CobH (COG2082), CobB (COG1797), CobN (COG1429), CobT2 (COG4547), BtuR (COG2109), CobQ (COG1492), CbiB (COG1270), CobY (COG2266), CbiK (COG4822), SirB (COG2138), CbiG (COG2073), CbiD (COG1903), CbiZ (COG1865)
